MapMan bin: Protein biosynthesis > organelle machinery > plastidial ribosome > large ribosomal subunit proteome > component psRPL32
Species: Sorghum bicolor
Database: MapMan bin assignment (PLAZA 5.0)
Identifier: 17.7.2.1.27
Parent bin: Protein biosynthesis > organelle machinery > plastidial ribosome > large ribosomal subunit proteome

Genes assigned to this bin (2):
- Sobic.003G166400
- Sobic.002G148166
